Organism: Malus domestica
Source: MapMan bin assignment (PLAZA 5.0)

Genes assigned to this bin (4):
MD10G1175100, MD01G1040200, MD10G1256900, MD10G1256600

MapMan bin: Amino acid metabolism > degradation > aromatic amino acid > aromatic amino acid decarboxylase
Identifier: 4.2.8.3
Parent bin: Amino acid metabolism > degradation > aromatic amino acid
